Organism: Pyxidicoccus fallax. Proteins placed by automatic annotation (unreviewed entries).

Sub-pathway: L-serine from 3-phospho-D-glycerate
Step 1 of 3: phosphoglycerate dehydrogenase (EC 1.1.1.95); 2-oxoglutarate reductase (EC 1.1.1.399). Genes: serA (HG543_45255, A0A848LVD4)
  (2R)-3-phosphoglycerate + NAD(+) = 3-phosphooxypyruvate + NADH + H(+) [RHEA:12641]
  (R)-2-hydroxyglutarate + NAD(+) = 2-oxoglutarate + NADH + H(+) [RHEA:49612]
Step 2 of 3: phosphoserine transaminase (EC 2.6.1.52). Genes: serC (HG543_46195, A0A848LX45)
  O-phospho-L-serine + 2-oxoglutarate = 3-phosphooxypyruvate + L-glutamate [RHEA:14329]
  4-(phosphooxy)-L-threonine + 2-oxoglutarate = (R)-3-hydroxy-2-oxo-4-phosphooxybutanoate + L-glutamate [RHEA:16573]
Step 3 of 3: phosphoserine phosphatase (EC 3.1.3.3). Genes: serB (HG543_52580, A0A848M0P3)
  O-phospho-D-serine + H2O = D-serine + phosphate [RHEA:24873]
  O-phospho-L-serine + H2O = L-serine + phosphate [RHEA:21208]

Pathway: L-serine biosynthesis (amino-acid biosynthesis) in Pyxidicoccus fallax.
